Tricarboxylic acid cycle in Penicillium steckii

Class: Carbohydrate metabolism. Proteins placed by automatic annotation (unreviewed entries).

Sub-pathway: succinate from succinyl-CoA (ligase route)
Step 1 of 1: succinate--CoA ligase (ADP-forming) (EC 6.2.1.5). Genes: PENSTE_c021G05591 (A0A1V6STF3), PENSTE_c009G06834 (A0A1V6TAI0)
  succinate + ATP + CoA = succinyl-CoA + ADP + phosphate [RHEA:17661]

Sub-pathway: fumarate from succinate (eukaryal route)
Step 1 of 1: succinate dehydrogenase (EC 1.3.5.1). Genes: PENSTE_c002G03820 (A0A1V6TWB6), PENSTE_c001G03510 (A0A1V6TYZ9)
  a quinone + succinate = fumarate + a quinol [RHEA:40523]
